L-proline biosynthesis in Manihot esculenta

Class: Amino-acid biosynthesis. Proteins placed by automatic annotation (unreviewed entries).

Sub-pathway: L-glutamate 5-semialdehyde from L-glutamate
Step 2 of 2: glutamate-5-semialdehyde dehydrogenase (EC 1.2.1.41); glutamate 5-kinase (EC 2.7.2.11). Genes: P5CS (V9M4V2), A0A1X9IAM9, MANES_07G120700v8 (A0A2C9VKT4)
  L-glutamate 5-semialdehyde + phosphate + NADP(+) = L-glutamyl 5-phosphate + NADPH + H(+) [RHEA:19541]
  L-glutamate + ATP = L-glutamyl 5-phosphate + ADP [RHEA:14877]

Sub-pathway: L-glutamate 5-semialdehyde from L-ornithine
Step 1 of 1: ornithine aminotransferase (EC 2.6.1.13). Genes: MANES_17G072300v8 (A0A2C9U601), MANES_15G123600v8 (A0A2C9UFK8)
  a 2-oxocarboxylate + L-ornithine = L-glutamate 5-semialdehyde + an L-alpha-amino acid [RHEA:13877]

Not placed at a step:
Other members. Genes: MANES_10G024800v8 (A0A251JXC2)
